Organism: Isoptericola jiangsuensis. Proteins placed by automatic annotation (unreviewed entries).

Sub-pathway: L-homocysteine from O-succinyl-L-homoserine
Step 1 of 1. Genes: metZ (ATJ88_0457, A0A2A9ES28)
  O-succinyl-L-homoserine + hydrogen sulfide = L-homocysteine + succinate [RHEA:27826]

Sub-pathway: L-homoserine from L-aspartate
Step 1 of 3: aspartate kinase (EC 2.7.2.4). Genes: ATJ88_3223 (A0A2A9F035)
  L-aspartate + ATP = 4-phospho-L-aspartate + ADP [RHEA:23776]
Step 2 of 3: aspartate-semialdehyde dehydrogenase (EC 1.2.1.11). Genes: asd (ATJ88_3222, A0A2A9EZC7)
  L-aspartate 4-semialdehyde + phosphate + NADP(+) = 4-phospho-L-aspartate + NADPH + H(+) [RHEA:24284]
Step 3 of 3: homoserine dehydrogenase (EC 1.1.1.3). Genes: ATJ88_2709 (A0A2A9EZ05)
  L-homoserine + NAD(+) = L-aspartate 4-semialdehyde + NADH + H(+) [RHEA:15757]
  L-homoserine + NADP(+) = L-aspartate 4-semialdehyde + NADPH + H(+) [RHEA:15761]

Sub-pathway: L-methionine from L-homocysteine (MetE route)
Step 1 of 1: 5-methyltetrahydropteroyltriglutamate--homocysteine S-methyltransferase (EC 2.1.1.14). Genes: metE (ATJ88_0020, A0A2A9ET30)
  5-methyltetrahydropteroyltri-L-glutamate + L-homocysteine = tetrahydropteroyltri-L-glutamate + L-methionine [RHEA:21196]

Sub-pathway: L-methionine from L-homocysteine (MetH route)
Step 1 of 1: methionine synthase (EC 2.1.1.13). Genes: ATJ88_2144 (A0A2A9EWE6)
  (6S)-5-methyl-5,6,7,8-tetrahydrofolate + L-homocysteine = (6S)-5,6,7,8-tetrahydrofolate + L-methionine [RHEA:11172]

Sub-pathway: O-acetyl-L-homoserine from L-homoserine
Step 1 of 1: homoserine O-acetyltransferase (EC 2.3.1.31). Genes: metXA (ATJ88_3138, A0A2A9EZE5)
  L-homoserine + acetyl-CoA = O-acetyl-L-homoserine + CoA [RHEA:13701]

Pathway: L-methionine biosynthesis via de novo pathway (amino-acid biosynthesis) in Isoptericola jiangsuensis.
